A KEGG organism pathway
Organism: Apis laboriosa (Himalayan honeybee) (Eukaryotes > Animals > Insects > Hymenoptera)
Derived from the reference map by orthology, which does not show that the pathway is active here.

## Reactions
GM2 => GM3. GM2 + H2O <=> GM3 + N-Acetyl-D-galactosamine (R06004, EC 3.2.1.52). Catalysed by hexosaminidase: 122713195, Hexo1 (122713478).

## Other genes on the map
122714326: acetyl-coenzyme A transporter 1 isoform X1 [K03372; EC 2.3.1.-]

The pathway described above: Glycosphingolipid biosynthesis - ganglio series - Apis laboriosa (Himalayan honeybee)
KEGG pathway alab00604
Class: Metabolism > Glycan biosynthesis and metabolism
